L-tryptophan biosynthesis in Enterovibrio coralii

Class: Amino-acid biosynthesis. Proteins placed by automatic annotation (unreviewed entries).

Sub-pathway: L-tryptophan from chorismate
Step 4 of 5: indole-3-glycerol-phosphate synthase (EC 4.1.1.48); phosphoribosylanthranilate isomerase (EC 5.3.1.24). Genes: trpF (ATN88_03075, A0A135I883)
  1-(2-carboxyphenylamino)-1-deoxy-D-ribulose 5-phosphate + H(+) = (1S,2R)-1-C-(indol-3-yl)glycerol 3-phosphate + CO2 + H2O [RHEA:23476]
  N-(5-phospho-beta-D-ribosyl)anthranilate = 1-(2-carboxyphenylamino)-1-deoxy-D-ribulose 5-phosphate [RHEA:21540]
Step 5 of 5: tryptophan synthase (EC 4.2.1.20). Genes: trpA (ATN88_03065, A0A135I879), trpB (ATN88_03070, A0A135I880)
  (1S,2R)-1-C-(indol-3-yl)glycerol 3-phosphate + L-serine = D-glyceraldehyde 3-phosphate + L-tryptophan + H2O [RHEA:10532]
